# Styrene degradation - Pantoea vagans C9-1
KEGG pathway pva00643
Organism: Pantoea vagans C9-1 (Prokaryotes > Bacteria > Enterobacteria > Pantoea)
Projected from a reference pathway through KEGG orthologs, so not all of it need apply to this organism.
Class: Metabolism > Xenobiotics biodegradation and metabolism

Reactions:
- Acrylonitrile => Acrylamide. Acrylamide <=> Acrylonitrile + H2O (R05379, EC 4.2.1.84). Catalysed by nitrile hydratase subunit alpha: nthA (Pvag_pPag20175); nitrile hydratase subunit beta: nthB (Pvag_pPag20176).
- Acrylamide => Acrylic acid. Acrylic acid + Ammonia <=> Acrylamide + H2O (R05551, EC 3.5.1.4). Catalysed by amidase: ami (Pvag_pPag20174).
- Phenylacetonitrile => 2-Phenylacetamide. Phenylacetonitrile + H2O <=> 2-Phenylacetamide (R07854, EC 4.2.1.84). Catalysed by nitrile hydratase subunit alpha: nthA; nitrile hydratase subunit beta: nthB.
- 2-Phenylacetamide => Phenylacetic acid. 2-Phenylacetamide + H2O <=> Phenylacetic acid + Ammonia (R02540, EC 3.5.1.4). Catalysed by amidase: ami.
